# Peptidoglycan biosynthesis - Rhizobium indicum
KEGG pathway rii00550
Organism: Rhizobium indicum (Prokaryotes > Bacteria > Alphaproteobacteria > Rhizobium)
Genes are placed on KEGG's reference pathway by orthology. The organism may not use every step.
Class: Metabolism > Glycan biosynthesis and metabolism

Peptidoglycan is a macromolecule made of long aminosugar strands cross-linked by short peptides. It forms the cell wall in bacteria surrounding the cytoplasmic membrane. The glycan strands are typically comprised of repeating N-acetylglucosamine (GlcNAc) and N-acetylmuramic acid (MurNAc) disaccharides. Each MurNAc is linked to a peptide of three to five amino acid residues. Disaccharide subunits are first assembled on the cytoplasmic side of the bacterial membrane on a polyisoprenoid anchor (lipid I and II). Polymerization of disaccharide subunits by transglycosylases and cross-linking of glycan strands by transpeptidases occur on the other side of the membrane. Bacterial cell wall biosynthesis inhibitors form a major class of antibiotics.

## Reactions
* UDP-N-acetyl-alpha-D-glucosamine => UDP-N-acetyl-3-(1-carboxyvinyl)-D-glucosamine. Phosphoenolpyruvate + UDP-N-acetyl-alpha-D-glucosamine <=> UDP-N-acetyl-3-(1-carboxyvinyl)-D-glucosamine + Orthophosphate (R00660, EC 2.5.1.7). Catalysed by UDP-N-acetylglucosamine 1-carboxyvinyltransferase: murA (FFM53_010130).
* UDP-N-acetyl-3-(1-carboxyvinyl)-D-glucosamine => UDP-N-acetylmuramate. UDP-N-acetylmuramate + NAD+ <=> UDP-N-acetyl-3-(1-carboxyvinyl)-D-glucosamine + NADH + H+ (R03191, EC 1.3.1.98). Catalysed by UDP-N-acetylmuramate dehydrogenase: murB (FFM53_020880).
* UDP-N-acetylmuramate => UDP-N-acetylmuramoyl-L-alanine. ATP + UDP-N-acetylmuramate + L-Alanine <=> ADP + Orthophosphate + UDP-N-acetylmuramoyl-L-alanine (R03193, EC 6.3.2.8). Catalysed by UDP-N-acetylmuramate--alanine ligase: FFM53_020875.
* UDP-N-acetylmuramoyl-L-alanine => UDP-N-acetylmuramoyl-L-alanyl-D-glutamate. ATP + UDP-N-acetylmuramoyl-L-alanine + D-Glutamate <=> ADP + Orthophosphate + UDP-N-acetylmuramoyl-L-alanyl-D-glutamate (R02783, EC 6.3.2.9). Catalysed by UDP-N-acetylmuramoylalanine--D-glutamate ligase: FFM53_020860.
* UDP-N-acetylmuramoyl-L-alanyl-gamma-D-glutamyl-L-lysine + D-Alanyl-D-alanine => UDPMurNAc(oyl-L-Ala-D-gamma-Glu-L-Lys-D-Ala-D-Ala). ATP + UDP-N-acetylmuramoyl-L-alanyl-gamma-D-glutamyl-L-lysine + D-Alanyl-D-alanine <=> ADP + Orthophosphate + UDPMurNAc(oyl-L-Ala-D-gamma-Glu-L-Lys-D-Ala-D-Ala) (R04573, EC 6.3.2.10). Catalysed by UDP-N-acetylmuramoyl-tripeptide--D-alanyl-D-alanine ligase: FFM53_020850.
* UDPMurNAc(oyl-L-Ala-D-gamma-Glu-L-Lys-D-Ala-D-Ala) + di-trans,poly-cis-Undecaprenyl phosphate => MurAc(oyl-L-Ala-D-gamma-Glu-L-Lys-D-Ala-D-Ala)-diphospho-undecaprenol. UDPMurNAc(oyl-L-Ala-D-gamma-Glu-L-Lys-D-Ala-D-Ala) + di-trans,poly-cis-Undecaprenyl phosphate <=> UMP + MurAc(oyl-L-Ala-D-gamma-Glu-L-Lys-D-Ala-D-Ala)-diphospho-undecaprenol (R05629, EC 2.7.8.13). Catalysed by phospho-N-acetylmuramoyl-pentapeptide-transferase: FFM53_020855.
* MurAc(oyl-L-Ala-D-gamma-Glu-L-Lys-D-Ala-D-Ala)-diphospho-undecaprenol => Undecaprenyl-diphospho-N-acetylmuramoyl-(N-acetylglucosamine)-L-alanyl-gamma-D-glutamyl-L-lysyl-D-alanyl-D-alanine. MurAc(oyl-L-Ala-D-gamma-Glu-L-Lys-D-Ala-D-Ala)-diphospho-undecaprenol + UDP-N-acetyl-alpha-D-glucosamine <=> Undecaprenyl-diphospho-N-acetylmuramoyl-(N-acetylglucosamine)-L-alanyl-gamma-D-glutamyl-L-lysyl-D-alanyl-D-alanine + UDP (R05662, EC 2.4.1.227). Catalysed by UDP-N-acetylglucosamine--N-acetylmuramyl-(pentapeptide) pyrophosphoryl-undecaprenol N-acetylglucosamine transferase: murG (FFM53_020870).
* UDP-N-acetylmuramoyl-L-alanyl-D-glutamate => UDP-N-acetylmuramoyl-L-alanyl-gamma-D-glutamyl-meso-2,6-diaminopimelate. ATP + UDP-N-acetylmuramoyl-L-alanyl-D-glutamate + meso-2,6-Diaminoheptanedioate <=> ADP + Orthophosphate + UDP-N-acetylmuramoyl-L-alanyl-gamma-D-glutamyl-meso-2,6-diaminopimelate (R02788, EC 6.3.2.13). Catalysed by UDP-N-acetylmuramoyl-L-alanyl-D-glutamate--2,6-diaminopimelate ligase: FFM53_020845.
* UDP-N-acetylmuramoyl-L-alanyl-gamma-D-glutamyl-meso-2,6-diaminopimelate + D-Alanyl-D-alanine => UDP-N-acetylmuramoyl-L-alanyl-D-glutamyl-6-carboxy-L-lysyl-D-alanyl-D-alanine. ATP + UDP-N-acetylmuramoyl-L-alanyl-gamma-D-glutamyl-meso-2,6-diaminopimelate + D-Alanyl-D-alanine <=> ADP + Orthophosphate + UDP-N-acetylmuramoyl-L-alanyl-D-glutamyl-6-carboxy-L-lysyl-D-alanyl-D-alanine (R04617, EC 6.3.2.10). Catalysed by UDP-N-acetylmuramoyl-tripeptide--D-alanyl-D-alanine ligase: FFM53_020850.
* UDP-N-acetylmuramoyl-L-alanyl-D-glutamyl-6-carboxy-L-lysyl-D-alanyl-D-alanine + di-trans,poly-cis-Undecaprenyl phosphate => Undecaprenyl-diphospho-N-acetylmuramoyl-L-alanyl-D-glutamyl-meso-2,6-diaminopimeloyl-D-alanyl-D-alanine. UDP-N-acetylmuramoyl-L-alanyl-D-glutamyl-6-carboxy-L-lysyl-D-alanyl-D-alanine + di-trans,poly-cis-Undecaprenyl phosphate <=> UMP + Undecaprenyl-diphospho-N-acetylmuramoyl-L-alanyl-D-glutamyl-meso-2,6-diaminopimeloyl-D-alanyl-D-alanine (R05630, EC 2.7.8.13). Catalysed by phospho-N-acetylmuramoyl-pentapeptide-transferase: FFM53_020855.
* Undecaprenyl-diphospho-N-acetylmuramoyl-L-alanyl-D-glutamyl-meso-2,6-diaminopimeloyl-D-alanyl-D-alanine => Undecaprenyl-diphospho-N-acetylmuramoyl-(N-acetylglucosamine)-L-alanyl-D-glutamyl-meso-2,6-diaminopimeloyl-D-alanyl-D-alanine. Undecaprenyl-diphospho-N-acetylmuramoyl-L-alanyl-D-glutamyl-meso-2,6-diaminopimeloyl-D-alanyl-D-alanine + UDP-N-acetyl-alpha-D-glucosamine <=> Undecaprenyl-diphospho-N-acetylmuramoyl-(N-acetylglucosamine)-L-alanyl-D-glutamyl-meso-2,6-diaminopimeloyl-D-alanyl-D-alanine + UDP (R05032, EC 2.4.1.227). Catalysed by UDP-N-acetylglucosamine--N-acetylmuramyl-(pentapeptide) pyrophosphoryl-undecaprenol N-acetylglucosamine transferase: murG.
* UDP-N-acetyl-3-(1-carboxyvinyl)-D-glucosamine => UDP-N-acetylmuramate. UDP-N-acetylmuramate + NADP+ <=> UDP-N-acetyl-3-(1-carboxyvinyl)-D-glucosamine + NADPH + H+ (R03192, EC 1.3.1.98). Catalysed by UDP-N-acetylmuramate dehydrogenase: murB.
* D-Alanine <=> D-Alanyl-D-alanine. ATP + 2 D-Alanine <=> ADP + Orthophosphate + D-Alanyl-D-alanine (R01150, EC 6.3.2.4). Catalysed by D-alanine-D-alanine ligase: FFM53_020900, FFM53_024005.
* trans,trans-Farnesyl diphosphate => di-trans,poly-cis-Undecaprenyl diphosphate. trans,trans-Farnesyl diphosphate + 8 Isopentenyl diphosphate <=> di-trans,poly-cis-Undecaprenyl diphosphate + 8 Diphosphate (R06447, EC 2.5.1.31). Catalysed by undecaprenyl diphosphate synthase: FFM53_002385.
* di-trans,poly-cis-Undecaprenyl diphosphate => di-trans,poly-cis-Undecaprenyl phosphate. di-trans,poly-cis-Undecaprenyl diphosphate + H2O <=> di-trans,poly-cis-Undecaprenyl phosphate + Orthophosphate (R05627, EC 3.6.1.27). Catalysed by undecaprenyl-diphosphatase: FFM53_011650.

## Other genes on the map
* mtgA (FFM53_013855): monofunctional biosynthetic peptidoglycan transglycosylase [K03814; EC 2.4.99.28]
* FFM53_004205: penicillin-binding protein 1A [K05366; EC 2.4.99.28, 3.4.16.4]
* FFM53_006080: PBP1A family penicillin-binding protein [K05366; EC 2.4.99.28, 3.4.16.4]
* FFM53_012515: penicillin-binding protein [K05366; EC 2.4.99.28, 3.4.16.4]
* FFM53_028090: PBP1A family penicillin-binding protein [K05366; EC 2.4.99.28, 3.4.16.4]
* pbpC (FFM53_031035): penicillin-binding protein 1C [K05367; EC 2.4.99.28]
* ftsW (FFM53_020865): putative lipid II flippase FtsW [K03588; EC 2.4.99.28]
* FFM53_020840: penicillin-binding protein 2 [K03587; EC 3.4.16.4]
* FFM53_000245: D-alanyl-D-alanine carboxypeptidase [K07258; EC 3.4.16.4]
* FFM53_000885: SPOR domain-containing protein [K07258; EC 3.4.16.4]
* FFM53_001215: D-alanyl-D-alanine carboxypeptidase [K07258; EC 3.4.16.4]
* FFM53_008140: D-alanyl-D-alanine carboxypeptidase [K07258; EC 3.4.16.4]
